Cell cycle organisation > mitosis and meiosis > meiotic recombination > meiotic crossover > class I interference-sensitive crossover pathway > SHOC1-PTD heterodimer
Malus domestica, MapMan bin assignment (PLAZA 5.0)

Identifier: 13.3.5.5.1.4
Parent bin: Cell cycle organisation > mitosis and meiosis > meiotic recombination > meiotic crossover > class I interference-sensitive crossover pathway
Child terms with annotated genes: Cell cycle organisation > mitosis and meiosis > meiotic recombination > meiotic crossover > class I interference-sensitive crossover pathway > SHOC1-PTD heterodimer > component PTD (2); Cell cycle organisation > mitosis and meiosis > meiotic recombination > meiotic crossover > class I interference-sensitive crossover pathway > SHOC1-PTD heterodimer > endonuclease component SHOC1/ZIP2 (2)

Cell cycle organisation > mitosis and meiosis > meiotic recombination > meiotic crossover > class I interference-sensitive crossover pathway > SHOC1-PTD heterodimer > component PTD (2):
- MD05G1003900
- MD05G1004600

Cell cycle organisation > mitosis and meiosis > meiotic recombination > meiotic crossover > class I interference-sensitive crossover pathway > SHOC1-PTD heterodimer > endonuclease component SHOC1/ZIP2 (2):
- MD01G1200800
- MD07G1268700
